Organism: Lupinus albus
Source: MapMan bin assignment (PLAZA 5.0)

Large subunit zeta (1):
Lalb_Chr03g0030071

Large subunit beta (1):
Lalb_Chr19g0139351

Medium subunit mu (1):
Lalb_Chr07g0177471

MapMan bin: Vesicle trafficking > post-Golgi trafficking > clathrin coated vesicle (CCV) machinery > AP-5 cargo adaptor complex
Identifier: 22.3.1.6
Parent bin: Vesicle trafficking > post-Golgi trafficking > clathrin coated vesicle (CCV) machinery
Child terms with annotated genes: Vesicle trafficking > post-Golgi trafficking > clathrin coated vesicle (CCV) machinery > AP-5 cargo adaptor complex > large subunit zeta (AP5Z) (1); Vesicle trafficking > post-Golgi trafficking > clathrin coated vesicle (CCV) machinery > AP-5 cargo adaptor complex > large subunit beta (AP5B) (1); Vesicle trafficking > post-Golgi trafficking > clathrin coated vesicle (CCV) machinery > AP-5 cargo adaptor complex > medium subunit mu (AP5M) (1)
